Glycolysis in Geodermatophilus obscurus DSM 43160

Class: Carbohydrate degradation. Proteins placed by automatic annotation (unreviewed entries).

Sub-pathway: D-glyceraldehyde 3-phosphate and glycerone phosphate from D-glucose
Step 2 of 4: glucose-6-phosphate isomerase (EC 5.3.1.9). Genes: pgi (Gobs_2056, D2SF54), pgi (Gobs_2191, D2SFW9)
  alpha-D-glucose 6-phosphate = beta-D-fructose 6-phosphate [RHEA:11816]
Step 3 of 4: diphosphate--fructose-6-phosphate 1-phosphotransferase (EC 2.7.1.90). Genes: pfp (Gobs_3319, D2SAA8)
  beta-D-fructose 6-phosphate + diphosphate = beta-D-fructose 1,6-bisphosphate + phosphate + H(+) [RHEA:13613]
Step 3 of 4: 6-phosphofructokinase (EC 2.7.1.11). Genes: pfkA (Gobs_2799, D2S7H0), pfkA (Gobs_2244, D2SGT4)
  beta-D-fructose 6-phosphate + ATP = beta-D-fructose 1,6-bisphosphate + ADP + H(+) [RHEA:16109]
Step 4 of 4: fructose-bisphosphate aldolase (EC 4.1.2.13). Genes: Gobs_4782 (D2S5R5)
  beta-D-fructose 1,6-bisphosphate = D-glyceraldehyde 3-phosphate + dihydroxyacetone phosphate [RHEA:14729]

Sub-pathway: D-glyceraldehyde 3-phosphate from glycerone phosphate
Step 1 of 1: triose-phosphate isomerase (EC 5.3.1.1). Genes: tpiA (Gobs_2048, D2SF46)
  D-glyceraldehyde 3-phosphate = dihydroxyacetone phosphate [RHEA:18585]

Sub-pathway: pyruvate from D-glyceraldehyde 3-phosphate
Step 2 of 5: phosphoglycerate kinase (EC 2.7.2.3). Genes: pgk (Gobs_2047, D2SF45)
  (2R)-3-phosphoglycerate + ATP = (2R)-3-phospho-glyceroyl phosphate + ADP [RHEA:14801]
Step 3 of 5: phosphoglycerate mutase (2,3-diphosphoglycerate-dependent) (EC 5.4.2.11); phosphoglycerate mutase (2,3-diphosphoglycerate-independent) (EC 5.4.2.12). Genes: gpmA (Gobs_4605, D2S4K3)
  (2R)-2-phosphoglycerate = (2R)-3-phosphoglycerate [RHEA:15901]
Step 4 of 5: phosphopyruvate hydratase (EC 4.2.1.11). Genes: eno (Gobs_0920, D2S939)
  (2R)-2-phosphoglycerate = phosphoenolpyruvate + H2O [RHEA:10164]
Step 5 of 5: pyruvate kinase (EC 2.7.1.40). Genes: Gobs_3211 (D2SA01)
  pyruvate + ATP = phosphoenolpyruvate + ADP + H(+) [RHEA:18157]
